L-arginine degradation via ADI pathway in Enterococcus asini ATCC 700915

Class: Amino-acid degradation. Proteins placed by automatic annotation (unreviewed entries).

Sub-pathway: carbamoyl phosphate from L-arginine
Step 1 of 2: arginine deiminase (EC 3.5.3.6). Genes: arcA (UAS_00687, R2Q1A7)
  L-arginine + H2O = L-citrulline + NH4(+) [RHEA:19597]
